Propanoyl-CoA degradation in Ruegeria marina

Class: Metabolic intermediate metabolism. Proteins placed by automatic annotation (unreviewed entries).

Sub-pathway: succinyl-CoA from propanoyl-CoA
Step 1 of 3: propionyl-CoA carboxylase (EC 6.4.1.3). Genes: SAMN04488239_10294 (A0A1G6KZ38)
  propanoyl-CoA + hydrogencarbonate + ATP = (S)-methylmalonyl-CoA + ADP + phosphate + H(+) [RHEA:23720]
